Organism: Aquamicrobium aerolatum DSM 21857. Proteins placed by automatic annotation (unreviewed entries).

Sub-pathway: L-tryptophan from chorismate
Step 1 of 5: anthranilate synthase (EC 4.1.3.27). Genes: SAMN03080618_03100 (A0A1I3RPG0)
  chorismate + L-glutamine = anthranilate + pyruvate + L-glutamate + H(+) [RHEA:21732]
Step 2 of 5: anthranilate phosphoribosyltransferase (EC 2.4.2.18). Genes: trpD (SAMN03080618_01416, A0A1I3L818)
  N-(5-phospho-beta-D-ribosyl)anthranilate + diphosphate = 5-phospho-alpha-D-ribose 1-diphosphate + anthranilate [RHEA:11768]
Step 3 of 5: phosphoribosylanthranilate isomerase (EC 5.3.1.24). Genes: trpF (SAMN03080618_02131, A0A1I3NSU3)
  N-(5-phospho-beta-D-ribosyl)anthranilate = 1-(2-carboxyphenylamino)-1-deoxy-D-ribulose 5-phosphate [RHEA:21540]
Step 4 of 5: indole-3-glycerol-phosphate synthase (EC 4.1.1.48). Genes: trpC (SAMN03080618_01417, A0A1I3L8D2)
  1-(2-carboxyphenylamino)-1-deoxy-D-ribulose 5-phosphate + H(+) = (1S,2R)-1-C-(indol-3-yl)glycerol 3-phosphate + CO2 + H2O [RHEA:23476]
Step 5 of 5: tryptophan synthase (EC 4.2.1.20). Genes: trpA (SAMN03080618_02128, A0A1I3NRS0), trpB (SAMN03080618_02130, A0A1I3NSS8)
  (1S,2R)-1-C-(indol-3-yl)glycerol 3-phosphate + L-serine = D-glyceraldehyde 3-phosphate + L-tryptophan + H2O [RHEA:10532]

Pathway: L-tryptophan biosynthesis (amino-acid biosynthesis) in Aquamicrobium aerolatum DSM 21857.
